1-deoxy-D-xylulose 5-phosphate biosynthesis in Alginatibacterium sediminis

Class: Metabolic intermediate biosynthesis. Proteins placed by automatic annotation (unreviewed entries).

Sub-pathway: 1-deoxy-D-xylulose 5-phosphate from D-glyceraldehyde 3-phosphate and pyruvate
Step 1 of 1: 1-deoxy-D-xylulose-5-phosphate synthase (EC 2.2.1.7). Genes: dxs (DBZ36_09235, A0A420ED30)
  D-glyceraldehyde 3-phosphate + pyruvate + H(+) = 1-deoxy-D-xylulose 5-phosphate + CO2 [RHEA:12605]
